Meira miltonrushii MCA 3882 v1 (Meimi1)
=======================================

Carbohydrate-active enzymes of this genome, by CAZy family (JGI protein ids).
Taxonomy ID: 1280837
Lineage: cellular organisms; Eukaryota; Opisthokonta; Fungi; Dikarya; Basidiomycota; Ustilaginomycotina; Exobasidiomycetes; Exobasidiales; Brachybasidiaceae; Meira
PMID: 29771364
Glycoside Hydrolases (GH) in 132 proteins; GlycosylTransferases (GT) in 74 proteins; Polysaccharide Lyases (PL) in 2 proteins; Carbohydrate Esterases (CE) in 13 proteins; Auxiliary Activitys (AA) in 25 proteins; Carbohydrate-Binding Modules (CBM) in 9 proteins

GH1
  185587
  116207
GH2
  72021
GH3
  151369
  166088
  59818
  185186
  177057
  38560
  171164
GH5
  120664
  165844
  118433
  128335
  161970
  159647
  188606
  162815
  32858
  35802
  184090
  108661
GH9
  159646
GH11
  192625
  115826
  183001
GH13
  191680
  191679
  75470
  163864
  75672
GH13+GH133
  189640
GH13+GT5
  184064
GH15
  127025
GH16
  153783
  113275
  165816
  183912
  160072
  167453
  121486
  119578
  6583
  171225
  168766
  182051
  188972
  172980
  130746
  34353
GH17
  130525
  163414
GH18
  166002
  151378
  109355
GH20
  193107
  188481
GH23
  183055
  161367
  162914
GH25
  126484
GH26
  125500
GH27
  18671
GH27+CBM35
  186136
  172870
GH29
  120908
GH30
  110480
GH31
  191082
  166248
  116836
  34800
  24232
  160063
GH32
  121133
  124389
GH35
  162616
  116099
  115487
GH36
  67733
GH37
  125643
GH38
  44949
GH39
  158532
GH42
  92243
GH43
  167836
  37049
  139305
  160346
  27101
  171737
  160347
GH45
  139397
GH47
  162817
  114568
  113293
  114324
  150787
GH51
  162617
  182761
GH54
  182353
GH63
  146175
GH65+CBMnc
  180749
GH79
  120410
  115618
  190756
  123602
GH92
  184600
  165266
GH93
  186217
GH93+GH93
  190284
GH95
  185886
  74232
GH97
  169452
GH114
  105588
  76940
GH128
  107566
  160062
  104792
  188555
  31654
  121774
GH142
  186970
GH152
  161760
GHnc
  159746
  173845
  185504
  32030
  156785
  186863
  179695
GT1
  149099
  159478
  185671
  171828
  162245
  182517
GT2
  166960
  138444
  118416
  161866
  127190
  159486
  105722
  133667
  95166
  126059
  189370
  62820
  129245
GT3
  186723
GT4
  188817
  159926
  160007
  165246
GT8
  169746
GT15
  111070
  188838
GT17
  109668
GT20
  109657
  159245
  148630
GT21
  161396
GT22
  173799
  175171
  117210
  162232
GT24
  113853
GT25
  95098
  175572
GT31
  160124
  118543
GT32
  115010
  81898
  148726
  175781
  124190
GT33
  8974
GT39
  83442
  160836
  161843
  161844
GT41
  161196
GT48
  161872
GT50
  160936
GT57
  115535
  133279
GT58
  161344
GT59
  151418
GT64
  175569
GT66
  150110
GT69
  161952
GT71
  186668
  174351
  243
  95163
  162238
GT76
  187335
GT90
  95108
GTnc
  95111
  192993
  95109
  76283
  159360
PL35
  159220
PL38
  160295
CE4
  160093
  159078
  112943
  182896
  76539
  124349
  165130
  116241
  72245
  159317
CE5
  104442
  169176
CEnc
  44497
AA1
  161719
  160696
  170611
  109642
  183635
  143721
AA2
  11854
  160856
AA3
  167152
  159269
  61936
  88266
  143625
  68024
  121732
  178019
  145051
  162037
AA5
  149815
  118031
  167272
  123013
AA6
  123581
AA7
  168757
  124343
CBM13+GH128
  160135
CBM21
  161358
CBM48
  161255
CBM48+GH13
  162394
CBM50
  170635
CBM50+CBM50
  115796